Lipoic acid metabolism - Achromobacter aegrifaciens
KEGG pathway aaeg00785
Organism: Achromobacter aegrifaciens (Prokaryotes > Bacteria > Betaproteobacteria > Achromobacter)
Derived from the reference map by orthology, which does not show that the pathway is active here.
Class: Metabolism > Metabolism of cofactors and vitamins

[Pyruvate oxidation, pyruvate => acetyl-CoA (module M00307, complete in this genome)]
(1) Pyruvate + Thiamin diphosphate => 2-(alpha-Hydroxyethyl)thiamine diphosphate. Pyruvate + Thiamin diphosphate <=> 2-(alpha-Hydroxyethyl)thiamine diphosphate + CO2 (R00014, EC 1.2.4.1). Catalysed by pyruvate dehydrogenase E1 component: aceE (RA224_19260), aceE (RA224_20865), mdeB (RA224_24645).
(2) 2-(alpha-Hydroxyethyl)thiamine diphosphate + Enzyme N6-(lipoyl)lysine <=> [Dihydrolipoyllysine-residue acetyltransferase] S-acetyldihydrolipoyllysine + Thiamin diphosphate (R03270, EC 1.2.4.1). Catalysed by pyruvate dehydrogenase E1 component: aceE, mdeB.
(3) [Dihydrolipoyllysine-residue acetyltransferase] S-acetyldihydrolipoyllysine => Acetyl-CoA + Enzyme N6-(dihydrolipoyl)lysine. Acetyl-CoA + Enzyme N6-(dihydrolipoyl)lysine <=> CoA + [Dihydrolipoyllysine-residue acetyltransferase] S-acetyldihydrolipoyllysine (R02569, EC 2.3.1.12). Catalysed by pyruvate dehydrogenase E2 component (dihydrolipoyllysine-residue acetyltransferase): aceF (RA224_19255), RA224_29495.
  Alternative to steps 1-3: Pyruvate => Acetyl-CoA. Pyruvate + CoA + NAD+ <=> Acetyl-CoA + CO2 + NADH + H+ (R00209, EC 1.2.1.104). Catalysed by pyruvate dehydrogenase E1 component: aceE, mdeB; dihydrolipoyl dehydrogenase: RA224_16110, lpdA (RA224_19735), lpdA (RA224_24600), lpdA (RA224_29500); pyruvate dehydrogenase E2 component (dihydrolipoyllysine-residue acetyltransferase): aceF, RA224_29495.
(4) Enzyme N6-(dihydrolipoyl)lysine <=> Enzyme N6-(lipoyl)lysine. Enzyme N6-(dihydrolipoyl)lysine + NAD+ <=> Enzyme N6-(lipoyl)lysine + NADH + H+ (R07618, EC 1.8.1.4). Catalysed by dihydrolipoyl dehydrogenase: RA224_16110, lpdA.

[Lipoic acid biosynthesis, plants and bacteria, octanoyl-ACP => dihydrolipoyl-E2/H (module M00881, complete in this genome)]
(1) Octanoyl-[acp] => [Lipoyl-carrier protein E2]-N6-octanoyl-L-lysine. Octanoyl-[acp] + Lipoyl-carrier protein E2 <=> [Lipoyl-carrier protein E2]-N6-octanoyl-L-lysine + Acyl-carrier protein (R12427, EC 2.3.1.181). Catalysed by lipoyl(octanoyl) transferase: lipB (RA224_31230).
(2) [Lipoyl-carrier protein E2]-N6-octanoyl-L-lysine => Enzyme N6-(dihydrolipoyl)lysine. [Lipoyl-carrier protein E2]-N6-octanoyl-L-lysine + [Fe-S] cluster scaffold protein carrying a [4Fe-4S]2+ cluster + 2 S-Adenosyl-L-methionine + 2 Reduced [2Fe-2S] ferredoxin + 8 H+ <=> Enzyme N6-(dihydrolipoyl)lysine + [Fe-S] cluster scaffold protein + 2 Hydrogen sulfide + 4 Fe2+ + 2 L-Methionine + 2 5'-Deoxyadenosine + 2 Oxidized [2Fe-2S] ferredoxin (R12423, EC 2.8.1.8). Catalysed by lipoyl synthase: lipA (RA224_31215).
(3) From the substrate of step 1: Octanoyl-[acp] => [Glycine cleavage system H]-N6-octanoyl-L-lysine. Octanoyl-[acp] + Glycine cleavage system H <=> [Glycine cleavage system H]-N6-octanoyl-L-lysine + Acyl-carrier protein (R12428, EC 2.3.1.181). Catalysed by lipoyl(octanoyl) transferase: lipB.
(4) [Glycine cleavage system H]-N6-octanoyl-L-lysine => Dihydrolipoylprotein. [Glycine cleavage system H]-N6-octanoyl-L-lysine + [Fe-S] cluster scaffold protein carrying a [4Fe-4S]2+ cluster + 2 S-Adenosyl-L-methionine + 2 Reduced [2Fe-2S] ferredoxin + 8 H+ <=> Dihydrolipoylprotein + [Fe-S] cluster scaffold protein + 2 Hydrogen sulfide + 4 Fe2+ + 2 L-Methionine + 2 5'-Deoxyadenosine + 2 Oxidized [2Fe-2S] ferredoxin (R12424, EC 2.8.1.8). Catalysed by lipoyl synthase: lipA.

[Glycine cleavage system (module M00621, complete in this genome)]
(1) Glycine + Lipoylprotein <=> [Protein]-S8-aminomethyldihydrolipoyllysine + CO2 (R03425, EC 1.4.4.2). Catalysed by glycine cleavage system P protein (glycine dehydrogenase): gcvP (RA224_04550).
(2) [Protein]-S8-aminomethyldihydrolipoyllysine + Tetrahydrofolate <=> Dihydrolipoylprotein + 5,10-Methylenetetrahydrofolate + Ammonia (R04125, EC 2.1.2.10). Catalysed by glycine cleavage system T protein (aminomethyltransferase): gcvT (RA224_04540).
(3) Dihydrolipoylprotein <=> Lipoylprotein. Dihydrolipoylprotein + NAD+ <=> Lipoylprotein + NADH + H+ (R03815, EC 1.8.1.4). Catalysed by dihydrolipoyl dehydrogenase: RA224_16110, lpdA.
(4) From the substrate of step 2: Glycine + Tetrahydrofolate => Ammonia + 5,10-Methylenetetrahydrofolate. Glycine + Tetrahydrofolate + NAD+ <=> 5,10-Methylenetetrahydrofolate + Ammonia + CO2 + NADH + H+ (R01221, EC 1.4.1.27). Catalysed by glycine cleavage system P protein (glycine dehydrogenase): gcvP; dihydrolipoyl dehydrogenase: RA224_16110, lpdA; glycine cleavage system T protein (aminomethyltransferase): gcvT; glycine cleavage system H protein: gcvH (RA224_04545).

[Further reactions]
  Links Enzyme N6-(dihydrolipoyl)lysine + 2-Methylpropanoyl-CoA and [Dihydrolipoyllysine-residue (2-methylpropanoyl)transferase] S-(2-methylpropanoyl)dihydrolipoyllysine. 2-Methylpropanoyl-CoA + Enzyme N6-(dihydrolipoyl)lysine <=> CoA + [Dihydrolipoyllysine-residue (2-methylpropanoyl)transferase] S-(2-methylpropanoyl)dihydrolipoyllysine (R02662, EC 2.3.1.168). Catalysed by 2-oxoisovalerate dehydrogenase E2 component (dihydrolipoyl transacylase): RA224_19740.
  Links Enzyme N6-(dihydrolipoyl)lysine + (S)-2-Methylbutanoyl-CoA and [Dihydrolipoyllysine-residue (2-methylpropanoyl)transferase] S-(2-methylbutanoyl)dihydrolipoyllysine. (S)-2-Methylbutanoyl-CoA + Enzyme N6-(dihydrolipoyl)lysine <=> CoA + [Dihydrolipoyllysine-residue (2-methylpropanoyl)transferase] S-(2-methylbutanoyl)dihydrolipoyllysine (R03174, EC 2.3.1.168). Catalysed by 2-oxoisovalerate dehydrogenase E2 component (dihydrolipoyl transacylase): RA224_19740.
  Links Enzyme N6-(dihydrolipoyl)lysine + 3-Methylbutanoyl-CoA and [Dihydrolipoyllysine-residue (2-methylpropanoyl)transferase] S-(3-methylbutanoyl)dihydrolipoyllysine. 3-Methylbutanoyl-CoA + Enzyme N6-(dihydrolipoyl)lysine <=> CoA + [Dihydrolipoyllysine-residue (2-methylpropanoyl)transferase] S-(3-methylbutanoyl)dihydrolipoyllysine (R04097, EC 2.3.1.168). Catalysed by 2-oxoisovalerate dehydrogenase E2 component (dihydrolipoyl transacylase): RA224_19740.
  2-Oxoglutarate + Thiamin diphosphate => 3-Carboxy-1-hydroxypropyl-ThPP. 2-Oxoglutarate + Thiamin diphosphate <=> 3-Carboxy-1-hydroxypropyl-ThPP + CO2 (R00621, EC 1.2.4.2). Catalysed by 2-oxoglutarate dehydrogenase E1 component: RA224_24610.
  3-Carboxy-1-hydroxypropyl-ThPP + Enzyme N6-(lipoyl)lysine <=> [Dihydrolipoyllysine-residue succinyltransferase] S-succinyldihydrolipoyllysine + Thiamin diphosphate (R03316, EC 1.2.4.2). Catalysed by 2-oxoglutarate dehydrogenase E1 component: RA224_24610.
  Links Thiamin diphosphate + 3-Methyl-2-oxobutanoic acid and 2-Methyl-1-hydroxypropyl-ThPP. 3-Methyl-2-oxobutanoic acid + Thiamin diphosphate <=> 2-Methyl-1-hydroxypropyl-ThPP + CO2 (R07599, EC 1.2.4.4). Catalysed by 2-oxoisovalerate dehydrogenase E1 component subunit alpha: RA224_19750; 2-oxoisovalerate dehydrogenase E1 component subunit beta: RA224_19745; 2-oxoisovalerate dehydrogenase E1 component: RA224_25875, RA224_29485.
  Links 2-Methyl-1-hydroxypropyl-ThPP + Enzyme N6-(lipoyl)lysine and Thiamin diphosphate + [Dihydrolipoyllysine-residue (2-methylpropanoyl)transferase] S-(2-methylpropanoyl)dihydrolipoyllysine. 2-Methyl-1-hydroxypropyl-ThPP + Enzyme N6-(lipoyl)lysine <=> [Dihydrolipoyllysine-residue (2-methylpropanoyl)transferase] S-(2-methylpropanoyl)dihydrolipoyllysine + Thiamin diphosphate (R07600, EC 1.2.4.4). Catalysed by 2-oxoisovalerate dehydrogenase E1 component subunit alpha: RA224_19750; 2-oxoisovalerate dehydrogenase E1 component subunit beta: RA224_19745; 2-oxoisovalerate dehydrogenase E1 component: RA224_25875, RA224_29485.
  Links Thiamin diphosphate + 4-Methyl-2-oxopentanoate and 3-Methyl-1-hydroxybutyl-ThPP. 4-Methyl-2-oxopentanoate + Thiamin diphosphate <=> 3-Methyl-1-hydroxybutyl-ThPP + CO2 (R07601, EC 1.2.4.4). Catalysed by 2-oxoisovalerate dehydrogenase E1 component subunit alpha: RA224_19750; 2-oxoisovalerate dehydrogenase E1 component subunit beta: RA224_19745; 2-oxoisovalerate dehydrogenase E1 component: RA224_25875, RA224_29485.
  Links 3-Methyl-1-hydroxybutyl-ThPP + Enzyme N6-(lipoyl)lysine and Thiamin diphosphate + [Dihydrolipoyllysine-residue (2-methylpropanoyl)transferase] S-(3-methylbutanoyl)dihydrolipoyllysine. 3-Methyl-1-hydroxybutyl-ThPP + Enzyme N6-(lipoyl)lysine <=> [Dihydrolipoyllysine-residue (2-methylpropanoyl)transferase] S-(3-methylbutanoyl)dihydrolipoyllysine + Thiamin diphosphate (R07602, EC 1.2.4.4). Catalysed by 2-oxoisovalerate dehydrogenase E1 component subunit alpha: RA224_19750; 2-oxoisovalerate dehydrogenase E1 component subunit beta: RA224_19745; 2-oxoisovalerate dehydrogenase E1 component: RA224_25875, RA224_29485.
  Links Thiamin diphosphate + (S)-3-Methyl-2-oxopentanoic acid and 2-Methyl-1-hydroxybutyl-ThPP. (S)-3-Methyl-2-oxopentanoic acid + Thiamin diphosphate <=> 2-Methyl-1-hydroxybutyl-ThPP + CO2 (R07603, EC 1.2.4.4). Catalysed by 2-oxoisovalerate dehydrogenase E1 component subunit alpha: RA224_19750; 2-oxoisovalerate dehydrogenase E1 component subunit beta: RA224_19745; 2-oxoisovalerate dehydrogenase E1 component: RA224_25875, RA224_29485.
  Links 2-Methyl-1-hydroxybutyl-ThPP + Enzyme N6-(lipoyl)lysine and Thiamin diphosphate + [Dihydrolipoyllysine-residue (2-methylpropanoyl)transferase] S-(2-methylbutanoyl)dihydrolipoyllysine. 2-Methyl-1-hydroxybutyl-ThPP + Enzyme N6-(lipoyl)lysine <=> [Dihydrolipoyllysine-residue (2-methylpropanoyl)transferase] S-(2-methylbutanoyl)dihydrolipoyllysine + Thiamin diphosphate (R07604, EC 1.2.4.4). Catalysed by 2-oxoisovalerate dehydrogenase E1 component subunit alpha: RA224_19750; 2-oxoisovalerate dehydrogenase E1 component subunit beta: RA224_19745; 2-oxoisovalerate dehydrogenase E1 component: RA224_25875, RA224_29485.
  [Dihydrolipoyllysine-residue succinyltransferase] S-glutaryldihydrolipoyllysine => Enzyme N6-(dihydrolipoyl)lysine + Glutaryl-CoA. Glutaryl-CoA + Enzyme N6-(dihydrolipoyl)lysine <=> CoA + [Dihydrolipoyllysine-residue succinyltransferase] S-glutaryldihydrolipoyllysine (R02571, EC 2.3.1.61). Catalysed by 2-oxoglutarate dehydrogenase E2 component (dihydrolipoamide succinyltransferase): odhB (RA224_24605).
  [Dihydrolipoyllysine-residue succinyltransferase] S-succinyldihydrolipoyllysine => Succinyl-CoA + Enzyme N6-(dihydrolipoyl)lysine. Succinyl-CoA + Enzyme N6-(dihydrolipoyl)lysine <=> CoA + [Dihydrolipoyllysine-residue succinyltransferase] S-succinyldihydrolipoyllysine (R02570, EC 2.3.1.61). Catalysed by 2-oxoglutarate dehydrogenase E2 component (dihydrolipoamide succinyltransferase): odhB.
  (R)-Lipoate => Lipoyl-AMP. ATP + (R)-Lipoate <=> Diphosphate + Lipoyl-AMP (R07770, EC 6.3.1.20). Catalysed by lipoate---protein ligase: RA224_18555.
  Octanoic acid => [Lipoyl-carrier protein E2]-N6-octanoyl-L-lysine. ATP + Octanoic acid + Lipoyl-carrier protein E2 <=> [Lipoyl-carrier protein E2]-N6-octanoyl-L-lysine + AMP + Diphosphate (R12429, EC 6.3.1.20). Catalysed by lipoate---protein ligase: RA224_18555.
  (R)-Lipoate => Lipoylprotein. ATP + (R)-Lipoate + Glycine cleavage system H <=> Lipoylprotein + AMP + Diphosphate (R12433, EC 6.3.1.20). Catalysed by lipoate---protein ligase: RA224_18555.
  Dihydrolipoate => Dihydrolipoyl-AMP. ATP + Dihydrolipoate <=> Dihydrolipoyl-AMP + Diphosphate (R12434). Catalysed by lipoate---protein ligase: RA224_18555.
  (R)-Lipoate => Enzyme N6-(lipoyl)lysine. ATP + (R)-Lipoate + Lipoyl-carrier protein E2 <=> Enzyme N6-(lipoyl)lysine + AMP + Diphosphate (R12449, EC 6.3.1.20). Catalysed by lipoate---protein ligase: RA224_18555.

[Modules complete in this genome]
  Glycine cleavage system (M00621)
  Pyruvate oxidation, pyruvate => acetyl-CoA (M00307)
  Lipoic acid biosynthesis, plants and bacteria, octanoyl-ACP => dihydrolipoyl-E2/H (M00881)
